1-deoxy-D-xylulose 5-phosphate biosynthesis in Roseateles depolymerans

Class: Metabolic intermediate biosynthesis. Proteins placed by automatic annotation (unreviewed entries).

Sub-pathway: 1-deoxy-D-xylulose 5-phosphate from D-glyceraldehyde 3-phosphate and pyruvate
Step 1 of 1: 1-deoxy-D-xylulose-5-phosphate synthase (EC 2.2.1.7). Genes: dxs (RD2015_1650, A0A0U3CXN8)
  D-glyceraldehyde 3-phosphate + pyruvate + H(+) = 1-deoxy-D-xylulose 5-phosphate + CO2 [RHEA:12605]
